MapMan bin: Multi-process regulation > circadian clock system > time-of-day-dependent transcriptional repressor *(PRR9/7/5)
Species: Solanum tuberosum
Database: MapMan bin assignment (Mercator4 v7, UniTato)
Identifier: 27.1.4
Parent bin: Multi-process regulation > circadian clock system

Genes assigned to this bin (4):
- Soltu.DM.03G021500
- Soltu.DM.04G018960
- Soltu.DM.10G000040
- Soltu.DM.10G021220
